Protein glycosylation in Plasmodium yoelii 17X

Class: Protein modification. Proteins placed by automatic annotation (unreviewed entries).

Member: UDP-N-acetylglucosamine--dolichyl-phosphate N-acetylglucosaminephosphotransferase (EC 2.7.8.15). Genes: YYC_00810 (V7PSU0)
  a di-trans,poly-cis-dolichyl phosphate + UDP-N-acetyl-alpha-D-glucosamine = an N-acetyl-alpha-D-glucosaminyl-diphospho-di-trans,poly-cis-dolichol + UMP [RHEA:13289]
Member: dolichyl-phosphate beta-D-mannosyltransferase (EC 2.4.1.83). Genes: YYC_04384 (V7PDI8)
  a di-trans,poly-cis-dolichyl phosphate + GDP-alpha-D-mannose = a di-trans,poly-cis-dolichyl beta-D-mannosyl phosphate + GDP [RHEA:21184]
Member: dolichyl-diphosphooligosaccharide--protein glycotransferase (EC 2.4.99.18). Genes: YYC_04632 (V7PHM8)
  a di-trans,poly-cis-dolichyl diphosphooligosaccharide + L-asparaginyl-[protein] = N(4)-(oligosaccharide-(1->4)-N-acetyl-beta-D-glucosaminyl-(1->4)-N-acetyl-beta-D-glucosaminyl)-L-asparaginyl-[protein] + a di-trans,poly-cis-dolichyl diphosphate + H(+) [RHEA:22980]
Other members. Genes: YYC_03429 (V7PK72), YYC_02571 (V7PMR6), YYC_02243 (V7PQK9), YYC_00752 (V7PUC8), YYC_01095 (V7PWL5)
